Glycolysis in Ligilactobacillus equi DPC 6820

Class: Carbohydrate degradation. Proteins placed by automatic annotation (unreviewed entries).

Sub-pathway: D-glyceraldehyde 3-phosphate and glycerone phosphate from D-glucose
Step 2 of 4: glucose-6-phosphate isomerase (EC 5.3.1.9). Genes: pgi (LEQ_0607c, V7HXK7)
  alpha-D-glucose 6-phosphate = beta-D-fructose 6-phosphate [RHEA:11816]
Step 3 of 4: 6-phosphofructokinase (EC 2.7.1.11). Genes: pfkA (LEQ_1861c, V7HZG3)
  beta-D-fructose 6-phosphate + ATP = beta-D-fructose 1,6-bisphosphate + ADP + H(+) [RHEA:16109]

Sub-pathway: D-glyceraldehyde 3-phosphate from glycerone phosphate
Step 1 of 1: triose-phosphate isomerase (EC 5.3.1.1). Genes: tpiA (LEQ_0763, V7HWX3)
  D-glyceraldehyde 3-phosphate = dihydroxyacetone phosphate [RHEA:18585]

Sub-pathway: pyruvate from D-glyceraldehyde 3-phosphate
Step 2 of 5: phosphoglycerate kinase (EC 2.7.2.3). Genes: pgk (LEQ_0762, V7HZW0)
  (2R)-3-phosphoglycerate + ATP = (2R)-3-phospho-glyceroyl phosphate + ADP [RHEA:14801]
Step 3 of 5: phosphoglycerate mutase (2,3-diphosphoglycerate-dependent) (EC 5.4.2.11); phosphoglycerate mutase (2,3-diphosphoglycerate-independent) (EC 5.4.2.12). Genes: gpmA (LEQ_0825, V7HXJ4), gpmA (LEQ_0565, V7HY04)
  (2R)-2-phosphoglycerate = (2R)-3-phosphoglycerate [RHEA:15901]
Step 4 of 5: phosphopyruvate hydratase (EC 4.2.1.11). Genes: eno (LEQ_0764, V7HZN1)
  (2R)-2-phosphoglycerate = phosphoenolpyruvate + H2O [RHEA:10164]
Step 5 of 5: pyruvate kinase (EC 2.7.1.40). Genes: LEQ_1860c (V7HYP4)
  pyruvate + ATP = phosphoenolpyruvate + ADP + H(+) [RHEA:18157]
